# Sulfur relay system - Anoplophora glabripennis (Asian longhorned beetle)
KEGG pathway agb04122
Organism: Anoplophora glabripennis (Asian longhorned beetle) (Eukaryotes > Animals > Insects > Coleoptera)
The steps and any description are KEGG's general ones. This genome's genes are matched to them by orthology.
Class: Genetic Information Processing > Folding, sorting and degradation

[Interactions and regulation (reference wiring, genes placed by orthology)]
  Ctu1 activates Ctu2.
  Nfs1 activates Uba4.
  Urm1 activates Uba4.
  Mocs2B binds Uba4.

[Genes]
  Nfs1 (108915394): probable cysteine desulfurase, mitochondrial [K04487; EC 2.8.1.7]
  Urm1 (108913735): ubiquitin-related modifier 1 [K12161]
  Uba4 (108907544): adenylyltransferase and sulfurtransferase MOCS3 isoform X1 [K11996; EC 2.7.7.80, 2.8.1.11]
  Ctu1 (108912507): cytoplasmic tRNA 2-thiolation protein 1 [K14168; EC 2.7.7.-]
  Ctu2 (108914661): cytoplasmic tRNA 2-thiolation protein 2 [K14169]
  Mocs2B (108915284): molybdopterin synthase catalytic subunit [K03635; EC 2.8.1.12]
